Organism: Nicotiana tabacum
Source: PlantRegMap (part 5 of 7)

Genes with the motif in their promoter, continued:
LOC107801911, LOC107801912, LOC107801948, LOC107801952, LOC107801960, LOC107801968, LOC107801984, LOC107801992, LOC107802021, LOC107802024, LOC107802029, LOC107802030, LOC107802031, LOC107802037, LOC107802050, LOC107802051, LOC107802061, LOC107802063, LOC107802071, LOC107802075, LOC107802079, LOC107802082, LOC107802095, LOC107802100, LOC107802110,
LOC107802116, LOC107802125, LOC107802133, LOC107802134, LOC107802137, LOC107802153, LOC107802157, LOC107802158, LOC107802162, LOC107802163, LOC107802167, LOC107802176, LOC107802178, LOC107802179, LOC107802182, LOC107802188, LOC107802192, LOC107802196, LOC107802208, LOC107802217, LOC107802221, LOC107802224, LOC107802225, LOC107802230, LOC107802235,
LOC107802236, LOC107802237, LOC107802242, LOC107802245, LOC107802255, LOC107802258, LOC107802261, LOC107802263, LOC107802265, LOC107802268, LOC107802277, LOC107802278, LOC107802281, LOC107802283, LOC107802296, LOC107802302, LOC107802303, LOC107802306, LOC107802309, LOC107802311, LOC107802346, LOC107802347, LOC107802348, LOC107802349, LOC107802359,
LOC107802361, LOC107802364, LOC107802370, LOC107802374, LOC107802377, LOC107802382, LOC107802384, LOC107802389, LOC107802390, LOC107802399, LOC107802403, LOC107802418, LOC107802419, LOC107802424, LOC107802430, LOC107802432, LOC107802439, LOC107802442, LOC107802443, LOC107802448, LOC107802456, LOC107802457, LOC107802459, LOC107802461, LOC107802469,
LOC107802471, LOC107802485, LOC107802486, LOC107802498, LOC107802503, LOC107802513, LOC107802524, LOC107802528, LOC107802529, LOC107802531, LOC107802532, LOC107802535, LOC107802542, LOC107802545, LOC107802559, LOC107802569, LOC107802576, LOC107802578, LOC107802581, LOC107802586, LOC107802589, LOC107802594, LOC107802596, LOC107802598, LOC107802610,
LOC107802611, LOC107802618, LOC107802619, LOC107802625, LOC107802626, LOC107802627, LOC107802630, LOC107802636, LOC107802641, LOC107802654, LOC107802655, LOC107802658, LOC107802659, LOC107802670, LOC107802671, LOC107802672, LOC107802675, LOC107802677, LOC107802680, LOC107802681, LOC107802682, LOC107802688, LOC107802690, LOC107802702, LOC107802705,
LOC107802707, LOC107802711, LOC107802723, LOC107802727, LOC107802735, LOC107802737, LOC107802748, LOC107802749, LOC107802752, LOC107802757, LOC107802758, LOC107802759, LOC107802769, LOC107802774, LOC107802783, LOC107802789, LOC107802793, LOC107802800, LOC107802801, LOC107802805, LOC107802814, LOC107802824, LOC107802831, LOC107802835, LOC107802840,
LOC107802846, LOC107802850, LOC107802851, LOC107802852, LOC107802853, LOC107802857, LOC107802859, LOC107802863, LOC107802865, LOC107802867, LOC107802870, LOC107802871, LOC107802875, LOC107802878, LOC107802883, LOC107802889, LOC107802898, LOC107802903, LOC107802905, LOC107802916, LOC107802921, LOC107802930, LOC107802932, LOC107802933, LOC107802937,
LOC107802942, LOC107802943, LOC107802945, LOC107802958, LOC107802960, LOC107802965, LOC107802988, LOC107802992, LOC107802998, LOC107802999, LOC107803005, LOC107803008, LOC107803045, LOC107803046, LOC107803048, LOC107803051, LOC107803055, LOC107803060, LOC107803062, LOC107803064, LOC107803065, LOC107803073, LOC107803078, LOC107803082, LOC107803083,
LOC107803092, LOC107803102, LOC107803103, LOC107803115, LOC107803118, LOC107803130, LOC107803134, LOC107803136, LOC107803152, LOC107803161, LOC107803172, LOC107803182, LOC107803183, LOC107803189, LOC107803196, LOC107803200, LOC107803205, LOC107803208, LOC107803217, LOC107803223, LOC107803225, LOC107803226, LOC107803230, LOC107803236, LOC107803238,
LOC107803241, LOC107803243, LOC107803244, LOC107803246, LOC107803249, LOC107803252, LOC107803254, LOC107803256, LOC107803260, LOC107803270, LOC107803291, LOC107803296, LOC107803308, LOC107803310, LOC107803316, LOC107803326, LOC107803329, LOC107803330, LOC107803338, LOC107803352, LOC107803370, LOC107803373, LOC107803380, LOC107803382, LOC107803395,
LOC107803396, LOC107803397, LOC107803400, LOC107803403, LOC107803406, LOC107803407, LOC107803416, LOC107803421, LOC107803425, LOC107803427, LOC107803433, LOC107803437, LOC107803448, LOC107803450, LOC107803453, LOC107803457, LOC107803459, LOC107803460, LOC107803465, LOC107803471, LOC107803481, LOC107803484, LOC107803486, LOC107803487, LOC107803488,
LOC107803489, LOC107803490, LOC107803493, LOC107803496, LOC107803498, LOC107803505, LOC107803520, LOC107803521, LOC107803526, LOC107803528, LOC107803530, LOC107803540, LOC107803556, LOC107803559, LOC107803563, LOC107803564, LOC107803568, LOC107803569, LOC107803570, LOC107803573, LOC107803578, LOC107803581, LOC107803583, LOC107803586, LOC107803589,
LOC107803591, LOC107803594, LOC107803598, LOC107803601, LOC107803621, LOC107803627, LOC107803632, LOC107803633, LOC107803634, LOC107803635, LOC107803636, LOC107803643, LOC107803653, LOC107803656, LOC107803667, LOC107803668, LOC107803675, LOC107803683, LOC107803691, LOC107803694, LOC107803696, LOC107803698, LOC107803699, LOC107803716, LOC107803718,
LOC107803727, LOC107803732, LOC107803741, LOC107803742, LOC107803745, LOC107803754, LOC107803758, LOC107803759, LOC107803760, LOC107803761, LOC107803765, LOC107803768, LOC107803769, LOC107803775, LOC107803786, LOC107803796, LOC107803798, LOC107803800, LOC107803812, LOC107803818, LOC107803822, LOC107803828, LOC107803837, LOC107803843, LOC107803844,
LOC107803847, LOC107803851, LOC107803852, LOC107803854, LOC107803855, LOC107803864, LOC107803872, LOC107803880, LOC107803885, LOC107803888, LOC107803899, LOC107803903, LOC107803904, LOC107803905, LOC107803907, LOC107803908, LOC107803913, LOC107803914, LOC107803922, LOC107803929, LOC107803935, LOC107803946, LOC107803955, LOC107803957, LOC107803958,
LOC107803962, LOC107803971, LOC107803987, LOC107803990, LOC107804003, LOC107804006, LOC107804007, LOC107804012, LOC107804016, LOC107804022, LOC107804024, LOC107804031, LOC107804040, LOC107804043, LOC107804044, LOC107804045, LOC107804050, LOC107804052, LOC107804053, LOC107804054, LOC107804063, LOC107804064, LOC107804067, LOC107804070, LOC107804072,
LOC107804075, LOC107804077, LOC107804078, LOC107804091, LOC107804104, LOC107804109, LOC107804113, LOC107804127, LOC107804129, LOC107804130, LOC107804131, LOC107804144, LOC107804145, LOC107804148, LOC107804158, LOC107804160, LOC107804171, LOC107804180, LOC107804182, LOC107804183, LOC107804189, LOC107804196, LOC107804197, LOC107804199, LOC107804207,
LOC107804208, LOC107804219, LOC107804222, LOC107804223, LOC107804224, LOC107804226, LOC107804240, LOC107804241, LOC107804242, LOC107804247, LOC107804250, LOC107804262, LOC107804263, LOC107804265, LOC107804272, LOC107804278, LOC107804284, LOC107804286, LOC107804287, LOC107804293, LOC107804298, LOC107804304, LOC107804306, LOC107804314, LOC107804327,
LOC107804328, LOC107804330, LOC107804331, LOC107804334, LOC107804348, LOC107804349, LOC107804370, LOC107804377, LOC107804380, LOC107804390, LOC107804400, LOC107804415, LOC107804416, LOC107804425, LOC107804434, LOC107804436, LOC107804442, LOC107804443, LOC107804452, LOC107804457, LOC107804462, LOC107804473, LOC107804480, LOC107804481, LOC107804482,
LOC107804485, LOC107804489, LOC107804493, LOC107804508, LOC107804509, LOC107804512, LOC107804515, LOC107804527, LOC107804541, LOC107804547, LOC107804551, LOC107804555, LOC107804563, LOC107804569, LOC107804572, LOC107804573, LOC107804576, LOC107804598, LOC107804599, LOC107804607, LOC107804616, LOC107804622, LOC107804631, LOC107804634, LOC107804635,
LOC107804645, LOC107804656, LOC107804658, LOC107804664, LOC107804671, LOC107804679, LOC107804681, LOC107804682, LOC107804685, LOC107804692, LOC107804693, LOC107804695, LOC107804701, LOC107804703, LOC107804709, LOC107804711, LOC107804726, LOC107804731, LOC107804737, LOC107804739, LOC107804746, LOC107804758, LOC107804759, LOC107804762, LOC107804786,
LOC107804791, LOC107804794, LOC107804805, LOC107804807, LOC107804809, LOC107804811, LOC107804820, LOC107804833, LOC107804837, LOC107804841, LOC107804843, LOC107804845, LOC107804851, LOC107804854, LOC107804861, LOC107804862, LOC107804863, LOC107804868, LOC107804870, LOC107804874, LOC107804901, LOC107804902, LOC107804903, LOC107804914, LOC107804919,
LOC107804920, LOC107804923, LOC107804927, LOC107804929, LOC107804934, LOC107804942, LOC107804951, LOC107804952, LOC107804955, LOC107804959, LOC107804960, LOC107804962, LOC107804963, LOC107804965, LOC107804966, LOC107804967, LOC107804977, LOC107804982, LOC107804985, LOC107804990, LOC107804991, LOC107804996, LOC107804998, LOC107805003, LOC107805004,
LOC107805014, LOC107805019, LOC107805026, LOC107805038, LOC107805042, LOC107805043, LOC107805052, LOC107805061, LOC107805062, LOC107805063, LOC107805073, LOC107805080, LOC107805093, LOC107805148, LOC107805154, LOC107805157, LOC107805178, LOC107805190, LOC107805194, LOC107805200, LOC107805201, LOC107805202, LOC107805206, LOC107805229, LOC107805240,
LOC107805255, LOC107805258, LOC107805265, LOC107805268, LOC107805269, LOC107805273, LOC107805279, LOC107805281, LOC107805282, LOC107805285, LOC107805288, LOC107805315, LOC107805339, LOC107805343, LOC107805347, LOC107805358, LOC107805381, LOC107805382, LOC107805387, LOC107805399, LOC107805401, LOC107805404, LOC107805409, LOC107805410, LOC107805416,
LOC107805428, LOC107805441, LOC107805442, LOC107805448, LOC107805450, LOC107805471, LOC107805472, LOC107805475, LOC107805486, LOC107805490, LOC107805493, LOC107805504, LOC107805507, LOC107805510, LOC107805512, LOC107805519, LOC107805522, LOC107805544, LOC107805546, LOC107805552, LOC107805565, LOC107805571, LOC107805575, LOC107805580, LOC107805583,
LOC107805586, LOC107805590, LOC107805598, LOC107805617, LOC107805619, LOC107805623, LOC107805625, LOC107805634, LOC107805641, LOC107805643, LOC107805644, LOC107805645, LOC107805653, LOC107805659, LOC107805666, LOC107805668, LOC107805672, LOC107805675, LOC107805676, LOC107805678, LOC107805684, LOC107805688, LOC107805702, LOC107805711, LOC107805713,
LOC107805717, LOC107805728, LOC107805730, LOC107805738, LOC107805740, LOC107805744, LOC107805747, LOC107805749, LOC107805751, LOC107805759, LOC107805770, LOC107805775, LOC107805780, LOC107805783, LOC107805785, LOC107805796, LOC107805798, LOC107805802, LOC107805803, LOC107805804, LOC107805805, LOC107805808, LOC107805810, LOC107805811, LOC107805816,
LOC107805821, LOC107805833, LOC107805836, LOC107805841, LOC107805855, LOC107805857, LOC107805859, LOC107805864, LOC107805869, LOC107805870, LOC107805876, LOC107805883, LOC107805884, LOC107805886, LOC107805888, LOC107805893, LOC107805905, LOC107805912, LOC107805926, LOC107805941, LOC107805949, LOC107805950, LOC107805952, LOC107805956, LOC107805959,
LOC107805965, LOC107805966, LOC107805969, LOC107805989, LOC107806005, LOC107806014, LOC107806017, LOC107806019, LOC107806023, LOC107806027, LOC107806035, LOC107806038, LOC107806042, LOC107806045, LOC107806050, LOC107806058, LOC107806060, LOC107806063, LOC107806064, LOC107806068, LOC107806069, LOC107806071, LOC107806072, LOC107806078, LOC107806086,
LOC107806088, LOC107806089, LOC107806091, LOC107806095, LOC107806096, LOC107806100, LOC107806101, LOC107806113, LOC107806114, LOC107806115, LOC107806120, LOC107806121, LOC107806122, LOC107806124, LOC107806125, LOC107806127, LOC107806167, LOC107806168, LOC107806174, LOC107806180, LOC107806182, LOC107806183, LOC107806195, LOC107806199, LOC107806200,
LOC107806210, LOC107806214, LOC107806220, LOC107806223, LOC107806224, LOC107806241, LOC107806242, LOC107806244, LOC107806245, LOC107806246, LOC107806252, LOC107806253, LOC107806254, LOC107806261, LOC107806274, LOC107806277, LOC107806279, LOC107806282, LOC107806289, LOC107806294, LOC107806297, LOC107806299, LOC107806300, LOC107806305, LOC107806307,
LOC107806313, LOC107806322, LOC107806332, LOC107806344, LOC107806346, LOC107806357, LOC107806360, LOC107806362, LOC107806363, LOC107806368, LOC107806370, LOC107806378, LOC107806387, LOC107806392, LOC107806395, LOC107806398, LOC107806401, LOC107806402, LOC107806404, LOC107806417, LOC107806423, LOC107806427, LOC107806431, LOC107806433, LOC107806439,
LOC107806446, LOC107806452, LOC107806462, LOC107806474, LOC107806494, LOC107806516, LOC107806517, LOC107806518, LOC107806520, LOC107806523, LOC107806536, LOC107806538, LOC107806540, LOC107806544, LOC107806553, LOC107806556, LOC107806558, LOC107806560, LOC107806567, LOC107806569, LOC107806570, LOC107806579, LOC107806580, LOC107806585, LOC107806591,
LOC107806592, LOC107806594, LOC107806623, LOC107806628, LOC107806634, LOC107806643, LOC107806657, LOC107806662, LOC107806663, LOC107806668, LOC107806669, LOC107806670, LOC107806673, LOC107806682, LOC107806685, LOC107806692, LOC107806696, LOC107806699, LOC107806701, LOC107806704, LOC107806705, LOC107806712, LOC107806715, LOC107806721, LOC107806731,
LOC107806738, LOC107806742, LOC107806744, LOC107806747, LOC107806748, LOC107806749, LOC107806750, LOC107806751, LOC107806762, LOC107806764, LOC107806765, LOC107806768, LOC107806770, LOC107806772, LOC107806777, LOC107806785, LOC107806788, LOC107806798, LOC107806799, LOC107806800, LOC107806805, LOC107806807, LOC107806812, LOC107806815, LOC107806827,
LOC107806832, LOC107806836, LOC107806837, LOC107806859, LOC107806861, LOC107806867, LOC107806868, LOC107806871, LOC107806889, LOC107806890, LOC107806898, LOC107806905, LOC107806910, LOC107806912, LOC107806919, LOC107806929, LOC107806934, LOC107806939, LOC107806961, LOC107806980, LOC107806987, LOC107806998, LOC107807002, LOC107807005, LOC107807019,
LOC107807020, LOC107807032, LOC107807034, LOC107807036, LOC107807037, LOC107807042, LOC107807044, LOC107807048, LOC107807058, LOC107807062, LOC107807068, LOC107807073, LOC107807076, LOC107807080, LOC107807083, LOC107807084, LOC107807092, LOC107807098, LOC107807103, LOC107807108, LOC107807110, LOC107807117, LOC107807130, LOC107807132, LOC107807136,
LOC107807143, LOC107807159, LOC107807167, LOC107807170, LOC107807172, LOC107807177, LOC107807194, LOC107807204, LOC107807216, LOC107807220, LOC107807221, LOC107807228, LOC107807231, LOC107807235, LOC107807239, LOC107807244, LOC107807252, LOC107807260, LOC107807262, LOC107807266, LOC107807270, LOC107807272, LOC107807281, LOC107807289, LOC107807292,
LOC107807294, LOC107807297, LOC107807300, LOC107807302, LOC107807305, LOC107807306, LOC107807308, LOC107807311, LOC107807313, LOC107807315, LOC107807323, LOC107807326, LOC107807335, LOC107807348, LOC107807349, LOC107807360, LOC107807361, LOC107807364, LOC107807367, LOC107807370, LOC107807380, LOC107807383, LOC107807386, LOC107807392, LOC107807395,
LOC107807398, LOC107807401, LOC107807406, LOC107807410, LOC107807416, LOC107807419, LOC107807423, LOC107807425, LOC107807427, LOC107807433, LOC107807436, LOC107807437, LOC107807438, LOC107807445, LOC107807451, LOC107807459, LOC107807463, LOC107807466, LOC107807474, LOC107807476, LOC107807486, LOC107807494, LOC107807496, LOC107807502, LOC107807506,
LOC107807518, LOC107807519, LOC107807520, LOC107807521, LOC107807527, LOC107807530, LOC107807533, LOC107807540, LOC107807546, LOC107807550, LOC107807551, LOC107807552, LOC107807553, LOC107807556, LOC107807557, LOC107807562, LOC107807568, LOC107807572, LOC107807574, LOC107807576, LOC107807577, LOC107807587, LOC107807590, LOC107807592, LOC107807602,
LOC107807603, LOC107807609, LOC107807612, LOC107807614, LOC107807619, LOC107807624, LOC107807639, LOC107807651, LOC107807661, LOC107807665, LOC107807666, LOC107807671, LOC107807675, LOC107807676, LOC107807680, LOC107807682, LOC107807685, LOC107807692, LOC107807693, LOC107807694, LOC107807697, LOC107807721, LOC107807724, LOC107807727, LOC107807729,
LOC107807732, LOC107807739, LOC107807740, LOC107807753, LOC107807754, LOC107807757, LOC107807764, LOC107807766, LOC107807769, LOC107807772, LOC107807777, LOC107807780, LOC107807783, LOC107807788, LOC107807792, LOC107807800, LOC107807801, LOC107807802, LOC107807811, LOC107807812, LOC107807816, LOC107807824, LOC107807831, LOC107807834, LOC107807837,
LOC107807838, LOC107807854, LOC107807858, LOC107807871, LOC107807873, LOC107807874, LOC107807878, LOC107807885, LOC107807895, LOC107807896, LOC107807916, LOC107807920, LOC107807928, LOC107807933, LOC107807937, LOC107807950, LOC107807963, LOC107807966, LOC107807969, LOC107807972, LOC107807974, LOC107807975, LOC107807978, LOC107807981, LOC107807987,
LOC107807992, LOC107807999, LOC107808003, LOC107808010, LOC107808024, LOC107808026, LOC107808027, LOC107808028, LOC107808033, LOC107808042, LOC107808050, LOC107808051, LOC107808054, LOC107808063, LOC107808071, LOC107808080, LOC107808084, LOC107808086, LOC107808089, LOC107808096, LOC107808114, LOC107808117, LOC107808121, LOC107808132, LOC107808135,
LOC107808138, LOC107808141, LOC107808148, LOC107808151, LOC107808155, LOC107808171, LOC107808172, LOC107808178, LOC107808182, LOC107808184, LOC107808188, LOC107808192, LOC107808196, LOC107808197, LOC107808200, LOC107808204, LOC107808206, LOC107808211, LOC107808216, LOC107808228, LOC107808234, LOC107808242, LOC107808244, LOC107808250, LOC107808258,
LOC107808262, LOC107808265, LOC107808267, LOC107808268, LOC107808277, LOC107808289, LOC107808290, LOC107808293, LOC107808296, LOC107808297, LOC107808298, LOC107808300, LOC107808301, LOC107808314, LOC107808318, LOC107808321, LOC107808328, LOC107808329, LOC107808335, LOC107808336, LOC107808337, LOC107808341, LOC107808345, LOC107808350, LOC107808356,
LOC107808367, LOC107808373, LOC107808379, LOC107808382, LOC107808387, LOC107808390, LOC107808392, LOC107808393, LOC107808403, LOC107808406, LOC107808408, LOC107808413, LOC107808422, LOC107808428, LOC107808430, LOC107808438, LOC107808443, LOC107808457, LOC107808458, LOC107808460, LOC107808462, LOC107808463, LOC107808465, LOC107808466, LOC107808467,
LOC107808469, LOC107808478, LOC107808480, LOC107808491, LOC107808502, LOC107808508, LOC107808519, LOC107808520, LOC107808527, LOC107808528, LOC107808533, LOC107808546, LOC107808548, LOC107808549, LOC107808550, LOC107808554, LOC107808555, LOC107808557, LOC107808558, LOC107808560, LOC107808564, LOC107808577, LOC107808578, LOC107808584, LOC107808592,
LOC107808597, LOC107808600, LOC107808601, LOC107808618, LOC107808627, LOC107808637, LOC107808639, LOC107808641, LOC107808647, LOC107808649, LOC107808660, LOC107808668, LOC107808669, LOC107808673, LOC107808696, LOC107808700, LOC107808703, LOC107808714, LOC107808717, LOC107808718, LOC107808726, LOC107808730, LOC107808733, LOC107808736, LOC107808741,
LOC107808753, LOC107808757, LOC107808762, LOC107808765, LOC107808769, LOC107808771, LOC107808773, LOC107808785, LOC107808789, LOC107808790, LOC107808796, LOC107808803, LOC107808810, LOC107808812, LOC107808816, LOC107808834, LOC107808838, LOC107808841, LOC107808850, LOC107808864, LOC107808883, LOC107808887, LOC107808892, LOC107808893, LOC107808902,
LOC107808904, LOC107808909, LOC107808910, LOC107808911, LOC107808916, LOC107808920, LOC107808930, LOC107808939, LOC107808944, LOC107808948, LOC107808950, LOC107808954, LOC107808956, LOC107808957, LOC107808969, LOC107808973, LOC107808975, LOC107808977, LOC107808984, LOC107808985, LOC107808989, LOC107808990, LOC107808995, LOC107808999, LOC107809001,
LOC107809006, LOC107809007, LOC107809015, LOC107809018, LOC107809029, LOC107809039, LOC107809040, LOC107809056, LOC107809062, LOC107809064, LOC107809077, LOC107809086, LOC107809094, LOC107809101, LOC107809109, LOC107809111, LOC107809115, LOC107809118, LOC107809127, LOC107809138, LOC107809140, LOC107809142, LOC107809150, LOC107809158, LOC107809160,
LOC107809161, LOC107809167, LOC107809170, LOC107809171, LOC107809176, LOC107809179, LOC107809181, LOC107809184, LOC107809186, LOC107809195, LOC107809200, LOC107809201, LOC107809211, LOC107809223, LOC107809224, LOC107809225, LOC107809228, LOC107809233, LOC107809241, LOC107809242, LOC107809249, LOC107809251, LOC107809264, LOC107809278, LOC107809287,
LOC107809297, LOC107809298, LOC107809301, LOC107809303, LOC107809307, LOC107809316, LOC107809322, LOC107809323, LOC107809335, LOC107809351, LOC107809354, LOC107809359, LOC107809360, LOC107809374, LOC107809379, LOC107809387, LOC107809390, LOC107809392, LOC107809397, LOC107809401, LOC107809414, LOC107809416, LOC107809423, LOC107809429, LOC107809430,
LOC107809436, LOC107809442, LOC107809447, LOC107809457, LOC107809458, LOC107809480, LOC107809482, LOC107809483, LOC107809491, LOC107809494, LOC107809508, LOC107809514, LOC107809523, LOC107809524, LOC107809530, LOC107809538, LOC107809539, LOC107809541, LOC107809544, LOC107809552, LOC107809553, LOC107809555, LOC107809556, LOC107809559, LOC107809567,
LOC107809570, LOC107809574, LOC107809580, LOC107809582, LOC107809586, LOC107809587, LOC107809594, LOC107809595, LOC107809598, LOC107809605, LOC107809609, LOC107809611, LOC107809613, LOC107809619, LOC107809620, LOC107809628, LOC107809630, LOC107809635, LOC107809639, LOC107809640, LOC107809643, LOC107809646, LOC107809659, LOC107809661, LOC107809672,
LOC107809674, LOC107809678, LOC107809684, LOC107809688, LOC107809694, LOC107809696, LOC107809697, LOC107809698, LOC107809713, LOC107809715, LOC107809716, LOC107809717, LOC107809723, LOC107809735, LOC107809736, LOC107809737, LOC107809738, LOC107809744, LOC107809747, LOC107809751, LOC107809757, LOC107809765, LOC107809770, LOC107809774, LOC107809782,
LOC107809783, LOC107809787, LOC107809788, LOC107809791, LOC107809797, LOC107809803, LOC107809807, LOC107809811, LOC107809828, LOC107809831, LOC107809836, LOC107809859, LOC107809860, LOC107809862, LOC107809864, LOC107809865, LOC107809867, LOC107809872, LOC107809873, LOC107809875, LOC107809881, LOC107809884, LOC107809887, LOC107809889, LOC107809890,
LOC107809893, LOC107809895, LOC107809897, LOC107809898, LOC107809920, LOC107809925, LOC107809942, LOC107809955, LOC107809961, LOC107809963, LOC107809964, LOC107809966, LOC107809968, LOC107809975, LOC107809977, LOC107809978, LOC107809980, LOC107809984, LOC107809987, LOC107809991, LOC107809994, LOC107809996, LOC107810002, LOC107810005, LOC107810011,
LOC107810014, LOC107810021, LOC107810024, LOC107810025, LOC107810043, LOC107810047, LOC107810048, LOC107810050, LOC107810053, LOC107810056, LOC107810063, LOC107810070, LOC107810082, LOC107810083, LOC107810094, LOC107810103, LOC107810118, LOC107810120, LOC107810123, LOC107810127, LOC107810138, LOC107810139, LOC107810140, LOC107810142, LOC107810143,
LOC107810146, LOC107810147, LOC107810151, LOC107810155, LOC107810158, LOC107810173, LOC107810174, LOC107810178, LOC107810179, LOC107810182, LOC107810189, LOC107810190, LOC107810202, LOC107810206, LOC107810207, LOC107810210, LOC107810212, LOC107810216, LOC107810226, LOC107810227, LOC107810239, LOC107810240, LOC107810246, LOC107810247, LOC107810256,
LOC107810266, LOC107810282, LOC107810286, LOC107810298, LOC107810300, LOC107810304, LOC107810310, LOC107810313, LOC107810318, LOC107810321, LOC107810326, LOC107810329, LOC107810330, LOC107810358, LOC107810359, LOC107810361, LOC107810362, LOC107810375, LOC107810385, LOC107810401, LOC107810402, LOC107810408, LOC107810414, LOC107810419, LOC107810431,
LOC107810437, LOC107810461, LOC107810462, LOC107810463, LOC107810469, LOC107810470, LOC107810471, LOC107810484, LOC107810485, LOC107810500, LOC107810503, LOC107810504, LOC107810505, LOC107810507, LOC107810514, LOC107810517, LOC107810531, LOC107810536, LOC107810544, LOC107810556, LOC107810557, LOC107810566, LOC107810575, LOC107810581, LOC107810590,
LOC107810600, LOC107810605, LOC107810608, LOC107810614, LOC107810615, LOC107810640, LOC107810642, LOC107810651, LOC107810656, LOC107810667, LOC107810671, LOC107810674, LOC107810675, LOC107810679, LOC107810704, LOC107810712, LOC107810715, LOC107810717, LOC107810718, LOC107810719, LOC107810725, LOC107810726, LOC107810730, LOC107810737, LOC107810742,
LOC107810746, LOC107810758, LOC107810767, LOC107810779, LOC107810780, LOC107810781, LOC107810788, LOC107810795, LOC107810797, LOC107810799, LOC107810808, LOC107810817, LOC107810824, LOC107810827, LOC107810833, LOC107810843, LOC107810844, LOC107810845, LOC107810847, LOC107810853, LOC107810864, LOC107810874, LOC107810887, LOC107810896, LOC107810899,
LOC107810900, LOC107810901, LOC107810913, LOC107810921, LOC107810943, LOC107810948, LOC107810949, LOC107810954, LOC107810969, LOC107810970, LOC107810972, LOC107810975, LOC107810977, LOC107810988, LOC107810993, LOC107810998, LOC107811003, LOC107811007, LOC107811011, LOC107811026, LOC107811030, LOC107811031, LOC107811033, LOC107811035, LOC107811038,
LOC107811039, LOC107811047, LOC107811049, LOC107811053, LOC107811056, LOC107811071, LOC107811083, LOC107811087, LOC107811089, LOC107811099, LOC107811110, LOC107811111, LOC107811122, LOC107811125, LOC107811134, LOC107811138, LOC107811139, LOC107811146, LOC107811159, LOC107811161, LOC107811163, LOC107811167, LOC107811174, LOC107811193, LOC107811200,
LOC107811203, LOC107811206, LOC107811210, LOC107811212, LOC107811222, LOC107811223, LOC107811224, LOC107811234, LOC107811237, LOC107811239, LOC107811255, LOC107811266, LOC107811269, LOC107811270, LOC107811277, LOC107811299, LOC107811316, LOC107811330, LOC107811336, LOC107811346, LOC107811348, LOC107811357, LOC107811379, LOC107811386, LOC107811388,
LOC107811392, LOC107811394, LOC107811397, LOC107811404, LOC107811407, LOC107811427, LOC107811428, LOC107811432, LOC107811446, LOC107811473, LOC107811484, LOC107811494, LOC107811505, LOC107811508, LOC107811510, LOC107811546, LOC107811574, LOC107811580, LOC107811581, LOC107811587, LOC107811593, LOC107811594, LOC107811600, LOC107811605, LOC107811606,
LOC107811615, LOC107811617, LOC107811619, LOC107811622, LOC107811624, LOC107811627, LOC107811635, LOC107811641, LOC107811643, LOC107811650, LOC107811653, LOC107811657, LOC107811659, LOC107811675, LOC107811678, LOC107811690, LOC107811691, LOC107811701, LOC107811705, LOC107811706, LOC107811724, LOC107811725, LOC107811729, LOC107811733, LOC107811735,
LOC107811737, LOC107811739, LOC107811741, LOC107811757, LOC107811761, LOC107811764, LOC107811767, LOC107811768, LOC107811775, LOC107811778, LOC107811780, LOC107811785, LOC107811792, LOC107811793, LOC107811807, LOC107811808, LOC107811811, LOC107811822, LOC107811826, LOC107811828, LOC107811836, LOC107811854, LOC107811858, LOC107811865, LOC107811869,
LOC107811897, LOC107811899, LOC107811911, LOC107811917, LOC107811924, LOC107811937, LOC107811942, LOC107811956, LOC107811957, LOC107811961, LOC107811969, LOC107811973, LOC107811974, LOC107811980, LOC107811981, LOC107811985, LOC107811987, LOC107811989, LOC107811994, LOC107811996, LOC107812002, LOC107812003, LOC107812006, LOC107812007, LOC107812009,
LOC107812012, LOC107812018, LOC107812019, LOC107812020, LOC107812027, LOC107812031, LOC107812038, LOC107812045, LOC107812047, LOC107812055, LOC107812058, LOC107812059, LOC107812060, LOC107812061, LOC107812068, LOC107812072, LOC107812073, LOC107812080, LOC107812091, LOC107812095, LOC107812103, LOC107812107, LOC107812109, LOC107812114, LOC107812119,
LOC107812121, LOC107812128, LOC107812129, LOC107812133, LOC107812139, LOC107812141, LOC107812143, LOC107812144, LOC107812148, LOC107812151, LOC107812155, LOC107812163, LOC107812166, LOC107812177, LOC107812180, LOC107812183, LOC107812186, LOC107812187, LOC107812192, LOC107812197, LOC107812205, LOC107812217, LOC107812218, LOC107812219, LOC107812226

Regulon: LOC107777199 targets
